Steroid biosynthesis - Burkholderia orbicola
KEGG pathway bcm00100
Organism: Burkholderia orbicola (Prokaryotes > Bacteria > Betaproteobacteria > Burkholderia)
The steps and any description are KEGG's general ones. This genome's genes are matched to them by orthology.
Class: Metabolism > Lipid metabolism

## Reactions
  trans,trans-Farnesyl diphosphate => Presqualene diphosphate. 2 trans,trans-Farnesyl diphosphate <=> Diphosphate + Presqualene diphosphate (R00702, EC 2.5.1.21). Catalysed by farnesyl-diphosphate farnesyltransferase: Bcenmc03_3255.
  Presqualene diphosphate => Squalene. Presqualene diphosphate + NADPH + H+ <=> Diphosphate + Squalene + NADP+ (R02872, EC 2.5.1.21). Catalysed by farnesyl-diphosphate farnesyltransferase: Bcenmc03_3255.
